A KEGG organism pathway
Organism: Bombilactobacillus bombi (Prokaryotes > Bacteria > Bacilli > Bombilactobacillus)
Projected from a reference pathway through KEGG orthologs, so not all of it need apply to this organism.
Only part of this genome's gene assignments is listed here.

[Reaction sequence 1 (genes listed for only part of it)]
Step 1: D-Ribulose 5-phosphate + Formaldehyde => D-arabino-Hex-3-ulose 6-phosphate. Reaction R05338.
Step 2: D-arabino-Hex-3-ulose 6-phosphate <=> D-Fructose 6-phosphate (R05339, EC 5.3.1.27). Catalysed by 6-phospho-3-hexuloisomerase: hxlB (DS830_06210).
Step 3: D-Fructose 6-phosphate => D-Fructose 1,6-bisphosphate. ATP + D-Fructose 6-phosphate <=> ADP + D-Fructose 1,6-bisphosphate (R00756, EC 2.7.1.11). Catalysed by 6-phosphofructokinase 1: pfkA (DS830_03525).
Step 4: D-Fructose 1,6-bisphosphate <=> D-Glyceraldehyde 3-phosphate. D-Fructose 1,6-bisphosphate <=> Glycerone phosphate + D-Glyceraldehyde 3-phosphate (R01068, EC 4.1.2.13). Catalysed by fructose-bisphosphate aldolase, class II: fba (DS830_08220).

[Further reactions]
- 2-Phospho-D-glycerate <=> Phosphoenolpyruvate. 2-Phospho-D-glycerate <=> Phosphoenolpyruvate + H2O (R00658, EC 4.2.1.11). Catalysed by enolase 1/2/3: DS830_04455.
- Acetate <=> Acetyl phosphate. ATP + Acetate <=> ADP + Acetyl phosphate (R00315, EC 2.7.2.1). Catalysed by acetate kinase: DS830_04295, DS830_07535.
- Acetyl phosphate <=> Acetyl-CoA. Acetyl-CoA + Orthophosphate <=> CoA + Acetyl phosphate (R00230, EC 2.3.1.8). Catalysed by phosphate acetyltransferase: pta (DS830_04395).
- D-Fructose 1,6-bisphosphate => D-Fructose 6-phosphate. D-Fructose 1,6-bisphosphate + H2O <=> D-Fructose 6-phosphate + Orthophosphate (R00762, EC 3.1.3.11). Catalysed by fructose-1,6-bisphosphatase III: DS830_01865.
- 2-Phospho-D-glycerate <=> 3-Phospho-D-glycerate (R01518, EC 5.4.2.11). Catalysed by 2,3-bisphosphoglycerate-dependent phosphoglycerate mutase: DS830_00075, DS830_00775.

The pathway described above: Methane metabolism - Bombilactobacillus bombi
KEGG pathway lbm00680
Class: Metabolism > Energy metabolism
